Carbohydrate digestion and absorption - Cebus imitator (Panamanian white-faced capuchin)
KEGG pathway cimi04973
Organism: Cebus imitator (Panamanian white-faced capuchin) (Eukaryotes > Animals > Mammals > Primates)
Genes are placed on KEGG's reference pathway by orthology. The organism may not use every step.
Class: Organismal Systems > Digestive system

Dietary carbohydrate in humans and omnivorous animals is a major nutrient. The carbohydrates that we ingest vary from the lactose in milk to complex carbohydrates. These carbohydrates are digested to monosaccharides, mostly glucose, galactose and fructose, prior to absorption in the small intestine. Glucose and galactose are initially transported into the enterocyte by SGLT1 located in the apical brush border membrane and then exit through the basolateral membrane by either GLUT2 or exocytosis. In a new model of intestinal glucose absorption, transport by SGLT1 induces rapid insertion and activation of GLUT2 in the brush border membrane by a PKC betaII-dependent mechanism. Moreover, trafficking of apical GLUT2 is rapidly up-regulated by glucose and artificial sweeteners, which act through T1R2 + T1R3/alpha-gustducin to activate PLC-beta2 and PKC-beta II. Fructose is transported separately by the brush border GLUT5 and then released out of the enterocyte into the blood by GLUT2.

[Interactions and regulation (reference wiring, genes placed by orthology)]
  D-Fructose activates PIK3R2 group (PIK3R2, PIK3R1, PIK3R3, PIK3CD, PIK3CA, PIK3CB).
  PIK3R2 group activates Phosphatidylinositol-3,4,5-trisphosphate.
  Phosphatidylinositol-3,4,5-trisphosphate activates AKT2/AKT1/AKT3.
  AKT2/AKT1/AKT3 indirectly activates SLC2A5.
  The complex of TAS1R2 + TAS1R3 activates GNAT3.
  GNAT3 activates PLCB1 group (PLCB1, PLCB4, PLCB2, PLCB3).
  PLCB1 group activates Diacylglycerol.
  Diacylglycerol activates PRKCB.
  PRKCB indirectly activates SLC2A2.

[Genes]
  HK2 (108289332): hexokinase-2 [K00844; EC 2.7.1.1]
  HK3 (108292142): hexokinase-3 isoform X1 [K00844; EC 2.7.1.1]
  HK1 (108318125): hexokinase-1 [K00844; EC 2.7.1.1]
  HKDC1 (108318126): hexokinase HKDC1 isoform X1 [K00844; EC 2.7.1.1]
  PIK3CD (108286022): phosphatidylinositol 4,5-bisphosphate 3-kinase catalytic subunit delta isoform isoform X1 [K00922; EC 2.7.1.153]
  PIK3CA (108287732): phosphatidylinositol 4,5-bisphosphate 3-kinase catalytic subunit alpha isoform [K00922; EC 2.7.1.153]
  PIK3CB (108300786): phosphatidylinositol 4,5-bisphosphate 3-kinase catalytic subunit beta isoform isoform X1 [K00922; EC 2.7.1.153]
  G6PC1 (108289795): glucose-6-phosphatase isoform X1 [K01084; EC 3.1.3.9]
  G6PC3 (108294299): glucose-6-phosphatase 3 isoform X1 [K01084; EC 3.1.3.9]
  G6PC2 (108297042): glucose-6-phosphatase 2 isoform X1 [K01084; EC 3.1.3.9]
  108292224: pancreatic alpha-amylase [K01176; EC 3.2.1.1]
  108292226: alpha-amylase 2B [K01176; EC 3.2.1.1]
  SI (108285818): sucrase-isomaltase, intestinal [K01203; EC 3.2.1.48, 3.2.1.10]
  LCT (108293356): lactase-phlorizin hydrolase [K01229; EC 3.2.1.108, 3.2.1.62]
  108300580: sodium/potassium-transporting ATPase subunit gamma isoform X1 [K01538]
  ATP1A3 (108285730): sodium/potassium-transporting ATPase subunit alpha-3 isoform X1 [K01539; EC 7.2.2.13]
  108286038: sodium/potassium-transporting ATPase subunit alpha-4 [K01539; EC 7.2.2.13]
  108286109: sodium/potassium-transporting ATPase subunit alpha-2 [K01539; EC 7.2.2.13]
  ATP1A1 (108301141): sodium/potassium-transporting ATPase subunit alpha-1 [K01539; EC 7.2.2.13]
  ATP1B4 (108294452): protein ATP1B4 isoform X1 [K01540]
  ATP1B3 (108300822): sodium/potassium-transporting ATPase subunit beta-3 [K01540]
  ATP1B2 (108306561): sodium/potassium-transporting ATPase subunit beta-2 isoform X2 [K01540]
  ATP1B1 (108308335): sodium/potassium-transporting ATPase subunit beta-1 [K01540]
  108315772: sodium/potassium-transporting ATPase subunit beta [K01540]
  PIK3R2 (108284538): phosphatidylinositol 3-kinase regulatory subunit beta [K02649]
  PIK3R1 (108295514): phosphatidylinositol 3-kinase regulatory subunit alpha isoform X1 [K02649]
  PIK3R3 (108312772): phosphatidylinositol 3-kinase regulatory subunit gamma isoform X1 [K02649]
  AKT2 (108285792): RAC-beta serine/threonine-protein kinase isoform X1 [K04456; EC 2.7.11.1]
  AKT1 (108287186): RAC-alpha serine/threonine-protein kinase [K04456; EC 2.7.11.1]
  AKT3 (108306856): RAC-gamma serine/threonine-protein kinase isoform X1 [K04456; EC 2.7.11.1]
  TAS1R2 (108287411): taste receptor type 1 member 2 [K04625]
  TAS1R3 (108313929): taste receptor type 1 member 3 [K04626]
  CACNA1D (108281194): voltage-dependent calcium channel L type alpha-1D [K04851]
  PLCB1 (108300913): 1-phosphatidylinositol 4,5-bisphosphate phosphodiesterase beta-1 isoform X1 [K05858; EC 3.1.4.11]
  PLCB4 (108300966): 1-phosphatidylinositol 4,5-bisphosphate phosphodiesterase beta-4 isoform X2 [K05858; EC 3.1.4.11]
  PLCB2 (108306142): 1-phosphatidylinositol 4,5-bisphosphate phosphodiesterase beta-2 isoform X1 [K05858; EC 3.1.4.11]
  PLCB3 (108310295): 1-phosphatidylinositol 4,5-bisphosphate phosphodiesterase beta-3 isoform X1 [K05858; EC 3.1.4.11]
  SLC2A2 (108305288): MFS transporter, SP family, solute carrier family 2 (facilitated glucose transporter), member 2 [K07593]
  SLC2A5 (108285915): MFS transporter, SP family, solute carrier family 2 (facilitated glucose/fructose transporter), member 5 [K08143]
  SLC37A4 (108300620): MFS transporter, OPA family, solute carrier family 37 (glycerol-6-phosphate transporter), member 4 [K08171]
  MGAM (108283438): maltase-glucoamylase, intestinal [K12047; EC 3.2.1.20, 3.2.1.3]
  108291166: LOW QUALITY PROTEIN: probable maltase-glucoamylase 2 [K12047; EC 3.2.1.20, 3.2.1.3]
  SLC5A1 (108283263): sodium/glucose cotransporter 1 [K14158]
  PRKCB (108308532): protein kinase C beta type isoform X1 [K19662; EC 2.7.11.13]
  GNAT3 (108300345): guanine nucleotide-binding protein G(t) subunit alpha 3 [K19729]
